Organism: Davidia involucrata
Source: MapMan bin assignment (PLAZA 5.0)

Genes assigned to this bin (1):
- Dinv20703

MapMan bin: RNA processing > organelle machinery > pre-mRNA splicing > mitochondrial RNA splicing > group-II intron splicing > trans-splicing factor (OTP43)
Identifier: 16.11.4.2.1.6
Parent bin: RNA processing > organelle machinery > pre-mRNA splicing > mitochondrial RNA splicing > group-II intron splicing
